CTP biosynthesis via salvage pathway in Natrinema altunense JCM 12890

Class: Pyrimidine metabolism. Proteins placed by automatic annotation (unreviewed entries).

Sub-pathway: CTP from cytidine
Step 1 of 3: uridine/cytidine kinase (EC 2.7.1.48). Genes: C485_06850 (L9ZLL7)
  cytidine + ATP = CMP + ADP + H(+) [RHEA:24674]
  uridine + ATP = UMP + ADP + H(+) [RHEA:16825]
